Pathway: Valine, leucine and isoleucine degradation - Thermomonospora curvata
KEGG pathway tcu00280
Organism: Thermomonospora curvata (Prokaryotes > Bacteria > Actinomycetota > Thermomonospora)
Projected from a reference pathway through KEGG orthologs, so not all of it need apply to this organism.
Class: Metabolism > Amino acid metabolism

## Leucine degradation, leucine => acetoacetate + acetyl-CoA (module M00036, complete in this genome)
1) L-Leucine <=> 4-Methyl-2-oxopentanoate. L-Leucine + 2-Oxoglutarate <=> 4-Methyl-2-oxopentanoate + L-Glutamate (R01090, EC 2.6.1.42). Catalysed by branched-chain amino acid aminotransferase: Tcur_3543, Tcur_2046.
2) 4-Methyl-2-oxopentanoate + Enzyme N6-(lipoyl)lysine => [Dihydrolipoyllysine-residue (2-methylpropanoyl)transferase] S-(3-methylbutanoyl)dihydrolipoyllysine. 4-Methyl-2-oxopentanoate + Thiamin diphosphate <=> 3-Methyl-1-hydroxybutyl-ThPP + CO2 (R07601, EC 1.2.4.4). Catalysed by 2-oxoisovalerate dehydrogenase E1 component subunit alpha: Tcur_0328; 2-oxoisovalerate dehydrogenase E1 component subunit beta: Tcur_0329. Then: 3-Methyl-1-hydroxybutyl-ThPP + Enzyme N6-(lipoyl)lysine <=> [Dihydrolipoyllysine-residue (2-methylpropanoyl)transferase] S-(3-methylbutanoyl)dihydrolipoyllysine + Thiamin diphosphate (R07602, EC 1.2.4.4). Catalysed by 2-oxoisovalerate dehydrogenase E1 component subunit alpha: Tcur_0328; 2-oxoisovalerate dehydrogenase E1 component subunit beta: Tcur_0329.
3) [Dihydrolipoyllysine-residue (2-methylpropanoyl)transferase] S-(3-methylbutanoyl)dihydrolipoyllysine => 3-Methylbutanoyl-CoA + Enzyme N6-(dihydrolipoyl)lysine. 3-Methylbutanoyl-CoA + Enzyme N6-(dihydrolipoyl)lysine <=> CoA + [Dihydrolipoyllysine-residue (2-methylpropanoyl)transferase] S-(3-methylbutanoyl)dihydrolipoyllysine (R04097, EC 2.3.1.168). Catalysed by 2-oxoisovalerate dehydrogenase E2 component (dihydrolipoyl transacylase): Tcur_0330.
4) Enzyme N6-(dihydrolipoyl)lysine => Enzyme N6-(lipoyl)lysine. Enzyme N6-(dihydrolipoyl)lysine + NAD+ <=> Enzyme N6-(lipoyl)lysine + NADH + H+ (R07618, EC 1.8.1.4). Catalysed by dihydrolipoyl dehydrogenase: Tcur_3092, Tcur_3815.
5) From the product of step 3: 3-Methylbutanoyl-CoA => 3-Methylcrotonyl-CoA. 3-Methylbutanoyl-CoA + FAD <=> 3-Methylcrotonyl-CoA + FADH2 (R04095, EC 1.3.8.7). Catalysed by acyl-CoA dehydrogenase: Tcur_2090, Tcur_4020, Tcur_0774, Tcur_0453, Tcur_2779, Tcur_2480, Tcur_2487, Tcur_2462, Tcur_2498.
6) 3-Methylcrotonyl-CoA => 3-Methylglutaconyl-CoA. ATP + 3-Methylcrotonyl-CoA + HCO3- <=> ADP + Orthophosphate + 3-Methylglutaconyl-CoA (R04138, EC 6.4.1.4). Catalysed by 3-methylcrotonyl-CoA carboxylase alpha subunit: Tcur_1976; 3-methylcrotonyl-CoA carboxylase beta subunit: Tcur_1977.
7) 3-Methylglutaconyl-CoA <=> (S)-3-Hydroxy-3-methylglutaryl-CoA. (S)-3-Hydroxy-3-methylglutaryl-CoA <=> 3-Methylglutaconyl-CoA + H2O (R02085, EC 4.2.1.18). Catalysed by methylglutaconyl-CoA hydratase: Tcur_1228, Tcur_2720.
8) (S)-3-Hydroxy-3-methylglutaryl-CoA => Acetoacetate. (S)-3-Hydroxy-3-methylglutaryl-CoA <=> Acetyl-CoA + Acetoacetate (R01360, EC 4.1.3.4). Catalysed by hydroxymethylglutaryl-CoA lyase: Tcur_0961, Tcur_1975.

## Propanoyl-CoA metabolism, propanoyl-CoA => succinyl-CoA (module M00741, complete in this genome)
1) Propanoyl-CoA => (S)-Methylmalonyl-CoA. ATP + Propanoyl-CoA + HCO3- <=> ADP + Orthophosphate + (S)-Methylmalonyl-CoA (R01859, EC 6.4.1.3). Catalysed by acetyl-CoA/propionyl-CoA/long-chain acyl-CoA carboxylase, biotin carboxylase, biotin carboxyl carrier protein: Tcur_4175; acetyl-CoA/propionyl-CoA carboxylase carboxyl transferase subunit: Tcur_1637; propionyl-CoA/long-chain acyl-CoA carboxylase carboxyl transferase subunit: Tcur_4130; acyl-CoA carboxylase epsilon subunit: Tcur_4131.
2) (S)-Methylmalonyl-CoA <=> (R)-Methylmalonyl-CoA. (R)-Methylmalonyl-CoA <=> (S)-Methylmalonyl-CoA (R02765, EC 5.1.99.1). Catalysed by methylmalonyl-CoA/ethylmalonyl-CoA epimerase: Tcur_3891.
3) (R)-Methylmalonyl-CoA <=> Succinyl-CoA (R00833, EC 5.4.99.2). Catalysed by methylmalonyl-CoA mutase: Tcur_2505, Tcur_2506.

## Further reactions
- 3-Methyl-2-oxobutanoic acid + Thiamin diphosphate => 2-Methyl-1-hydroxypropyl-ThPP. 3-Methyl-2-oxobutanoic acid + Thiamin diphosphate <=> 2-Methyl-1-hydroxypropyl-ThPP + CO2 (R07599, EC 1.2.4.4). Catalysed by 2-oxoisovalerate dehydrogenase E1 component subunit alpha: Tcur_0328; 2-oxoisovalerate dehydrogenase E1 component subunit beta: Tcur_0329.
- 2-Methyl-1-hydroxypropyl-ThPP + Enzyme N6-(lipoyl)lysine <=> [Dihydrolipoyllysine-residue (2-methylpropanoyl)transferase] S-(2-methylpropanoyl)dihydrolipoyllysine + Thiamin diphosphate (R07600, EC 1.2.4.4). Catalysed by 2-oxoisovalerate dehydrogenase E1 component subunit alpha: Tcur_0328; 2-oxoisovalerate dehydrogenase E1 component subunit beta: Tcur_0329.
- (S)-3-Methyl-2-oxopentanoic acid + Thiamin diphosphate => 2-Methyl-1-hydroxybutyl-ThPP. (S)-3-Methyl-2-oxopentanoic acid + Thiamin diphosphate <=> 2-Methyl-1-hydroxybutyl-ThPP + CO2 (R07603, EC 1.2.4.4). Catalysed by 2-oxoisovalerate dehydrogenase E1 component subunit alpha: Tcur_0328; 2-oxoisovalerate dehydrogenase E1 component subunit beta: Tcur_0329.
- Enzyme N6-(lipoyl)lysine + 2-Methyl-1-hydroxybutyl-ThPP => [Dihydrolipoyllysine-residue (2-methylpropanoyl)transferase] S-(2-methylbutanoyl)dihydrolipoyllysine + Thiamin diphosphate. 2-Methyl-1-hydroxybutyl-ThPP + Enzyme N6-(lipoyl)lysine <=> [Dihydrolipoyllysine-residue (2-methylpropanoyl)transferase] S-(2-methylbutanoyl)dihydrolipoyllysine + Thiamin diphosphate (R07604, EC 1.2.4.4). Catalysed by 2-oxoisovalerate dehydrogenase E1 component subunit alpha: Tcur_0328; 2-oxoisovalerate dehydrogenase E1 component subunit beta: Tcur_0329.
- [Dihydrolipoyllysine-residue (2-methylpropanoyl)transferase] S-(2-methylbutanoyl)dihydrolipoyllysine => (S)-2-Methylbutanoyl-CoA + Enzyme N6-(dihydrolipoyl)lysine. (S)-2-Methylbutanoyl-CoA + Enzyme N6-(dihydrolipoyl)lysine <=> CoA + [Dihydrolipoyllysine-residue (2-methylpropanoyl)transferase] S-(2-methylbutanoyl)dihydrolipoyllysine (R03174, EC 2.3.1.168). Catalysed by 2-oxoisovalerate dehydrogenase E2 component (dihydrolipoyl transacylase): Tcur_0330.
- (S)-2-Methylbutanoyl-CoA => 2-Methylbut-2-enoyl-CoA. (S)-2-Methylbutanoyl-CoA + Acceptor <=> 2-Methylbut-2-enoyl-CoA + Reduced acceptor (R03172, EC 1.3.8.5, 1.3.8.7). Catalysed by acyl-CoA dehydrogenase: Tcur_2090, Tcur_4020, Tcur_0774, Tcur_0453, Tcur_2779, Tcur_2480, Tcur_2487, Tcur_2462, Tcur_2498; short-chain 2-methylacyl-CoA dehydrogenase: Tcur_1974.
- 2-Methylbut-2-enoyl-CoA => (2S,3S)-3-Hydroxy-2-methylbutanoyl-CoA. (2S,3S)-3-Hydroxy-2-methylbutanoyl-CoA <=> 2-Methylbut-2-enoyl-CoA + H2O (R04204, EC 4.2.1.17). Catalysed by enoyl-CoA hydratase: Tcur_2497.
- 2-Methylacetoacetyl-CoA => Propanoyl-CoA + Acetyl-CoA. Propanoyl-CoA + Acetyl-CoA <=> CoA + 2-Methylacetoacetyl-CoA (R00927, EC 2.3.1.16). Catalysed by acetyl-CoA acyltransferase: Tcur_1760, Tcur_3474, Tcur_3495, Tcur_3654, Tcur_0842.
- Acetyl-CoA <=> Acetoacetyl-CoA. 2 Acetyl-CoA <=> CoA + Acetoacetyl-CoA (R00238, EC 2.3.1.16, 2.3.1.9). Catalysed by acetyl-CoA C-acetyltransferase: Tcur_3474, Tcur_3495, Tcur_3981, Tcur_1472, Tcur_2713, Tcur_1860, Tcur_3654, Tcur_3890, Tcur_0842, Tcur_1045, Tcur_4616; acetyl-CoA acyltransferase: Tcur_1760, Tcur_3474, Tcur_3495, Tcur_3654, Tcur_0842.
- Acetyl-CoA + Acetoacetyl-CoA => (S)-3-Hydroxy-3-methylglutaryl-CoA. (S)-3-Hydroxy-3-methylglutaryl-CoA + CoA <=> Acetyl-CoA + H2O + Acetoacetyl-CoA (R01978, EC 2.3.3.10). Catalysed by hydroxymethylglutaryl-CoA synthase: Tcur_2714.
- [Dihydrolipoyllysine-residue (2-methylpropanoyl)transferase] S-(2-methylpropanoyl)dihydrolipoyllysine => 2-Methylpropanoyl-CoA + Enzyme N6-(dihydrolipoyl)lysine. 2-Methylpropanoyl-CoA + Enzyme N6-(dihydrolipoyl)lysine <=> CoA + [Dihydrolipoyllysine-residue (2-methylpropanoyl)transferase] S-(2-methylpropanoyl)dihydrolipoyllysine (R02662, EC 2.3.1.168). Catalysed by 2-oxoisovalerate dehydrogenase E2 component (dihydrolipoyl transacylase): Tcur_0330.
- 2-Methylpropanoyl-CoA => 2-Methylprop-2-enoyl-CoA. 2-Methylpropanoyl-CoA + Acceptor <=> 2-Methylprop-2-enoyl-CoA + Reduced acceptor (R02661, EC 1.3.8.5, 1.3.8.7). Catalysed by acyl-CoA dehydrogenase: Tcur_2090, Tcur_4020, Tcur_0774, Tcur_0453, Tcur_2779, Tcur_2480, Tcur_2487, Tcur_2462, Tcur_2498; short-chain 2-methylacyl-CoA dehydrogenase: Tcur_1974.
- 2-Methylprop-2-enoyl-CoA => (S)-3-Hydroxyisobutyryl-CoA. 2-Methylprop-2-enoyl-CoA + H2O <=> (S)-3-Hydroxyisobutyryl-CoA (R04224, EC 4.2.1.17). Catalysed by enoyl-CoA hydratase: Tcur_2497.
- (S)-Methylmalonate semialdehyde => Methylmalonate. (S)-Methylmalonate semialdehyde + NAD+ + H2O <=> Methylmalonate + NADH + H+ (R03869, EC 1.2.1.3). Catalysed by aldehyde dehydrogenase (NAD+): Tcur_2580, Tcur_0851, Tcur_1827.
- 3-Methylcrotonyl-CoA <=> 3-Hydroxyisovaleryl-CoA. 3-Hydroxyisovaleryl-CoA <=> 3-Methylcrotonyl-CoA + H2O (R04137, EC 4.2.1.17). Catalysed by enoyl-CoA hydratase: Tcur_2497.
- Acetoacetate <=> Acetoacetyl-CoA. Succinyl-CoA + Acetoacetate <=> Succinate + Acetoacetyl-CoA (R00410, EC 2.8.3.5). Catalysed by 3-oxoacid CoA-transferase subunit A: Tcur_2343; 3-oxoacid CoA-transferase subunit B: Tcur_2344.
- Acetoacetate => Acetoacetyl-CoA. ATP + Acetoacetate + CoA <=> AMP + Diphosphate + Acetoacetyl-CoA (R01357, EC 6.2.1.16). Catalysed by acetoacetyl-CoA synthetase: Tcur_4014.
- L-Valine <=> 3-Methyl-2-oxobutanoic acid. L-Valine + 2-Oxoglutarate <=> 3-Methyl-2-oxobutanoic acid + L-Glutamate (R01214, EC 2.6.1.42). Catalysed by branched-chain amino acid aminotransferase: Tcur_3543, Tcur_2046.
- L-Valine <=> 3-Methyl-2-oxobutanoic acid. L-Valine + H2O + NAD+ <=> 3-Methyl-2-oxobutanoic acid + Ammonia + NADH + H+ (R01434, EC 1.4.1.23). Catalysed by valine dehydrogenase (NAD+): Tcur_0296.
- 2-Methyl-3-oxopropanoate => Propanoyl-CoA. 2-Methyl-3-oxopropanoate + CoA + NAD+ <=> Propanoyl-CoA + CO2 + NADH + H+ (R00922, EC 1.2.1.27). Catalysed by malonate-semialdehyde dehydrogenase (acetylating) / methylmalonate-semialdehyde dehydrogenase: Tcur_3379.
- L-Isoleucine <=> (S)-3-Methyl-2-oxopentanoic acid. L-Isoleucine + 2-Oxoglutarate <=> (S)-3-Methyl-2-oxopentanoic acid + L-Glutamate (R02199, EC 2.6.1.42). Catalysed by branched-chain amino acid aminotransferase: Tcur_3543, Tcur_2046.

## Compounds on the reference map, across all species
Acetyl-CoA; Thiamin diphosphate; Succinyl-CoA; Propanoyl-CoA; L-Leucine; 3-Methyl-2-oxobutanoic acid; Acetoacetate; L-Valine; 4-Methyl-2-oxopentanoate; Acetoacetyl-CoA; 2-Methyl-3-oxopropanoate; (S)-3-Hydroxy-3-methylglutaryl-CoA; L-Isoleucine; 2-Methylpropanoyl-CoA; (S)-3-Methyl-2-oxopentanoic acid; (S)-Methylmalonyl-CoA; (R)-3-Amino-2-methylpropanoate; (R)-Methylmalonyl-CoA; Methylmalonate; 3-Methylbutanoyl-CoA; 3-Methylcrotonyl-CoA; 3-Methylglutaconyl-CoA; L-3-Aminoisobutanoate; 2-Methylacetoacetyl-CoA; 2-Methylbut-2-enoyl-CoA; 2-Methylprop-2-enoyl-CoA; (2S,3S)-3-Hydroxy-2-methylbutanoyl-CoA; Branched chain fatty acid; 3-Hydroxyisovaleryl-CoA; (S)-3-Hydroxyisobutyryl-CoA; (S)-3-Hydroxyisobutyrate; (S)-Methylmalonate semialdehyde; Enzyme N6-(lipoyl)lysine; Enzyme N6-(dihydrolipoyl)lysine; 3-Methyl-1-hydroxybutyl-ThPP; [Dihydrolipoyllysine-residue (2-methylpropanoyl)transferase] S-(3-methylbutanoyl)dihydrolipoyllysine; 2-Methyl-1-hydroxypropyl-ThPP; [Dihydrolipoyllysine-residue (2-methylpropanoyl)transferase] S-(2-methylpropanoyl)dihydrolipoyllysine; 2-Methyl-1-hydroxybutyl-ThPP; [Dihydrolipoyllysine-residue (2-methylpropanoyl)transferase] S-(2-methylbutanoyl)dihydrolipoyllysine; (S)-2-Methylbutanoyl-CoA; 3-Hydroxyisovalerate

## Modules complete in this genome
- Leucine degradation, leucine => acetoacetate + acetyl-CoA (M00036)
- Propanoyl-CoA metabolism, propanoyl-CoA => succinyl-CoA (M00741)

## Related pathways
- Citrate cycle (TCA cycle); Pyrimidine metabolism; Valine, leucine and isoleucine biosynthesis; Propanoate metabolism; Terpenoid backbone biosynthesis; Biosynthesis of type II polyketide backbone
